HS6ST1
Organism: Homo sapiens
Evidence: text mining, prediction, high-throughput screens or automatic expansion of pathway diagrams; not curated as such by hand
Identifier: O60243
Protein name: Heparan-sulfate 6-O-sulfotransferase 1

Text-mined or predicted regulation:
Transcription factors without a cited paper, each regulates transcription of HS6ST1: CEBPA, CTCF, EGR1, ETS1, FOXA1, FOXP1, GATA2, GATA3, HNF4A, STAT1 [PAZAR, DoRothEA confidence D]; CUX1, E2F6, HHEX, HSF1, KDM5B, KLF9, MAZ, MBD1, MNT, NCOA2, NR2F1, TFAP2A [ReMap, DoRothEA confidence D]; ESR1, TFAP2C [PAZAR, ReMap, DoRothEA confidence B]; TCF4 [ENCODE-proximal]; ZBTB7A [ARACNe-GTEx, ReMap, DoRothEA confidence C]

Intercellular roles and location: intracellular, transmembrane